Organism: Chlamydomonas reinhardtii
Source: MapMan bin assignment (MapMan 3, JGI v5.5)

Genes assigned to this bin (1):
- CHLRE_03g168050v5 (uncharacterized protein)

MapMan bin: RNA > regulation of transcription > global transcription factor group;RNA > regulation of transcription > bromodomain proteins
Parent bin: RNA > regulation of transcription > global transcription factor group;RNA > regulation of transcription
